AMP biosynthesis via salvage pathway in Methyloradius palustris

Class: Purine metabolism. Proteins placed by automatic annotation (unreviewed entries).

Sub-pathway: AMP from ADP
Step 1 of 1: adenylate kinase (EC 2.7.4.3). Genes: adk (ZMTM_20480, A0A8D5G0N3)
  AMP + ATP = 2 ADP [RHEA:12973]

Sub-pathway: AMP from adenine
Step 1 of 1: adenine phosphoribosyltransferase (EC 2.4.2.7). Genes: apt (ZMTM_22670, A0A8D5K1R1)
  AMP + diphosphate = 5-phospho-alpha-D-ribose 1-diphosphate + adenine [RHEA:16609]
